One subsystem of 2781983.3 (emmamglass/ProbioticsAndWomensHealth), a genome-scale metabolic model of Brachybacterium epidermidis: 3 reactions and 3 genes.
The model file names no subsystems; reactions are grouped by the subsystem or pathway that their identifiers have in BiGG, VMH, KEGG or MetaCyc, so a group may be only a fragment of its pathway.
Identifiers like brr:C1N80_11310 are KEGG genes, often of other species, which seem to stand in for this genome's matching genes.

- D-fructose-6-phosphate + Glyceraldehyde3-phosphate <-> D-Xylulose5-phosphate + D-Erythrose4-phosphate in the cytosol. Transketolase, Putative (EC 2.2.1.1), encoded by brr:C1N80_11310.
- Glycerone-phosphate + D-Erythrose4-phosphate <-> Sedoheptulose 1,7-bisphosphate in the cytosol. Sedoheptulose 1,7-Bisphosphate D-Glyceraldehyde-3-Phosphate-Lyase (EC 4.1.2.-, 4.1.2.13), encoded by brv:CFK39_05410.
- 6-O-phosphonato-beta-D-fructofuranose + Phosphate -> H2O + Acetylphosphate + D-Erythrose4-phosphate in the cytosol. D-fructose-6-phosphate D-erythrose-4-phosphate-lyase (adding phosphate, acetyl-phosphate-forming) (EC 4.1.2.22), encoded by bfa:Bfae_22210.

Genes: brv:CFK39_05410, brr:C1N80_11310, bfa:Bfae_22210

Subsystem: Carbon fixation in photosynthetic organisms